L-phenylalanine degradation in Peltaster fructicola

Class: Amino-acid degradation. Proteins placed by automatic annotation (unreviewed entries).

Sub-pathway: acetoacetate and fumarate from L-phenylalanine
Step 6 of 6: fumarylacetoacetase (EC 3.7.1.2). Genes: AMS68_002761 (A0A6H0XR82)
  4-fumarylacetoacetate + H2O = acetoacetate + fumarate + H(+) [RHEA:10244]

Not placed at a step:
Other members. Genes: AMS68_007751 (A0A6H0Y5E5)
